Organism: Kerstersia gyiorum SWMUKG01, genome GCF_004551665.1 (Betaproteobacteria); 8 of 13 orthologous groups of one pathway present.

- PanB, Ketopantoate hydroxymethyltransferase (COG0413; EC 2.1.2.11): EHF36_RS01965 (WP_134837987.1, 249 aa), EHF36_RS09850 (WP_068369901.1, 285 aa)
  (6R)-5,10-methylene-5,6,7,8-tetrahydrofolate + 3-methyl-2-oxobutanoate + H2O = 2-dehydropantoate + (6S)-5,6,7,8-tetrahydrofolate
- PanE, Ketopantoate reductase (COG1893; EC 1.1.1.169): EHF36_RS00195 (WP_068373576.1, 313 aa), EHF36_RS07145 (WP_167731862.1, 308 aa), EHF36_RS09680 (WP_130487457.1, 310 aa)
  (R)-pantoate + NADP(+) = 2-dehydropantoate + NADPH + H(+)
- PanD, Aspartate 1-decarboxylase (COG0853; EC 4.1.1.11): EHF36_RS09845 (WP_068369898.1, 136 aa)
  L-aspartate + H(+) = beta-alanine + CO2
- GadA, Aspartate 1-decarboxylase (COG0076; EC 4.1.1.11): EHF36_RS17015 (WP_068373285.1, 466 aa)
  L-aspartate + H(+) = beta-alanine + CO2
- PanC, Pantothenate synthetase (pantoate--beta-alanine ligase, AMP-forming) (COG0414; EC 6.3.2.1): EHF36_RS09855 (WP_068370108.1, 275 aa)
  (R)-pantoate + beta-alanine + ATP = (R)-pantothenate + AMP + diphosphate + H(+)
- CoaBC, Phosphopantothenoylcysteine synthetase (COG0452; EC 4.1.1.36;EC 6.3.2.5): EHF36_RS07610 (WP_068368034.1, 403 aa)
  N-[(R)-4-phosphopantothenoyl]-L-cysteine + H(+) = (R)-4'-phosphopantetheine + CO2; (R)-4'-phosphopantothenate + L-cysteine + CTP = N-[(R)-4-phosphopantothenoyl]-L-cysteine + CMP + diphosphate + H(+)
- CoaD, Phosphopantetheine adenylyltransferase (COG0669; EC 2.7.7.3): EHF36_RS03455 (WP_068375024.1, 166 aa)
  (R)-4'-phosphopantetheine + ATP + H(+) = 3'-dephospho-CoA + diphosphate
- CoaE, Dephospho-CoA kinase (COG0237; EC 2.7.1.24): EHF36_RS00795 (WP_130486734.1, 207 aa)
  3'-dephospho-CoA + ATP = ADP + CoA + H(+)
Not found in this genome: aPPS (COG1701), CoaA (COG1072), PanK (COG5146), PoK (COG1829), CAB4 (COG1019)

Pathway or system: Pantothenate/CoA biosynthesis.
